Organism: Populus trichocarpa
Source: PlantRegMap
Method: promoter motif matches that lie in conserved elements or pass the FunTFBS conservation filter

Targets with a functional binding site (FunTFBS) (6):
Potri.004G227700 Potri.005G146700 Potri.009G032900 Potri.011G011100 Potri.016G104400 Potri.017G019900

Targets with a motif in a conserved element (120):
Potri.001G013900, Potri.001G031400, Potri.001G055700, Potri.001G079200, Potri.001G135700, Potri.001G138200, Potri.001G161200, Potri.001G256300, Potri.001G307800, Potri.001G334300, Potri.001G339100, Potri.001G343800, Potri.001G396400, Potri.001G403300, Potri.001G431000, Potri.001G442500, Potri.002G002600, Potri.002G004700, Potri.002G019900, Potri.002G031600, Potri.002G081000, Potri.002G110700, Potri.002G116600, Potri.002G116700, Potri.002G123500,
Potri.002G125800, Potri.002G169700, Potri.002G179900, Potri.002G223100, Potri.002G229200, Potri.003G062000, Potri.003G065400, Potri.003G168600, Potri.004G160900, Potri.004G179000, Potri.004G211300, Potri.005G111700, Potri.005G132400, Potri.005G133000, Potri.005G133400, Potri.005G148400, Potri.005G197400, Potri.005G231500, Potri.005G237200, Potri.006G157600, Potri.006G159800, Potri.006G169500, Potri.006G249000, Potri.006G277600, Potri.007G065100,
Potri.007G075200, Potri.007G075700, Potri.008G040900, Potri.008G073500, Potri.008G086000, Potri.008G093300, Potri.008G101700, Potri.008G112400, Potri.008G121900, Potri.008G134700, Potri.008G162300, Potri.008G188700, Potri.008G224300, Potri.009G014500, Potri.009G075700, Potri.009G097800, Potri.009G111300, Potri.009G152600, Potri.009G152700, Potri.010G038300, Potri.010G050000, Potri.010G080900, Potri.010G086300, Potri.010G118800, Potri.010G121900,
Potri.010G131600, Potri.010G174700, Potri.010G221800, Potri.010G245700, Potri.010G246100, Potri.011G042600, Potri.011G045700, Potri.011G055600, Potri.011G140200, Potri.012G018200, Potri.012G021000, Potri.013G022300, Potri.013G054300, Potri.013G058900, Potri.013G064500, Potri.013G071000, Potri.014G008100, Potri.014G012200, Potri.014G185500, Potri.014G186200, Potri.015G001700, Potri.015G009700, Potri.015G102600, Potri.015G140700, Potri.016G025700,
Potri.016G050500, Potri.016G080200, Potri.017G001900, Potri.017G037800, Potri.017G048800, Potri.017G140600, Potri.018G067000, Potri.018G139200, Potri.019G004100, Potri.019G004900, Potri.019G019100, Potri.019G039400, Potri.019G109800, Potri.019G110300, Potri.019G126100, Potri.T007500, Potri.T072500, Potri.T111800, Potri.T117500, Potri.T126000

Regulon: Potri.002G114800 targets
